Mismatch repair - Methylobacterium tardum
KEGG pathway mtad03430
Organism: Methylobacterium tardum (Prokaryotes > Bacteria > Alphaproteobacteria > Methylobacterium)
The steps and any description are KEGG's general ones. This genome's genes are matched to them by orthology.
Class: Genetic Information Processing > Replication and repair

## Genes
- mutS (M6G65_13105): DNA mismatch repair protein MutS [K03555]
- M6G65_22470: UvrD-helicase domain-containing protein [K03657; EC 5.6.2.4]
- xseA (M6G65_02530): exodeoxyribonuclease VII large subunit [K03601; EC 3.1.11.6]
- M6G65_26755: exodeoxyribonuclease VII small subunit [K03602; EC 3.1.11.6]
- recJ (M6G65_16520): single-stranded-DNA-specific exonuclease RecJ [K07462; EC 3.1.-.-]
- ssb (M6G65_28925): single-stranded DNA-binding protein [K03111]
- dnaE (M6G65_10935): DNA polymerase III subunit alpha [K02337; EC 2.7.7.7]
- dnaN (M6G65_12180): DNA polymerase III subunit beta [K02338; EC 2.7.7.7]
- M6G65_32545: DNA polymerase III subunit gamma/tau [K02343; EC 2.7.7.7]
- holA (M6G65_25445): DNA polymerase III subunit delta [K02340; EC 2.7.7.7]
- M6G65_08575: DNA polymerase III subunit delta' [K02341; EC 2.7.7.7]
- M6G65_00045: 3'-5' exonuclease [K02342; EC 2.7.7.7]
- M6G65_06365: 3'-5' exonuclease [K02342; EC 2.7.7.7]
- dnaQ (M6G65_25270): DNA polymerase III subunit epsilon [K02342; EC 2.7.7.7]
- M6G65_32715: DNA polymerase III subunit chi [K02339; EC 2.7.7.7]
- ligA (M6G65_00050): NAD-dependent DNA ligase LigA [K01972; EC 6.5.1.2]
